Glycerol degradation via glycerol kinase pathway in Gordonia sihwensis NBRC 108236

Class: Polyol metabolism. Proteins placed by automatic annotation (unreviewed entries).

Sub-pathway: sn-glycerol 3-phosphate from glycerol
Step 1 of 1: glycerol kinase (EC 2.7.1.30). Genes: glpK (GSI01S_14_01320, L7LJR8)
  glycerol + ATP = sn-glycerol 3-phosphate + ADP + H(+) [RHEA:21644]
